A KEGG organism pathway
Organism: Thauera sinica (Prokaryotes > Bacteria > Betaproteobacteria > Thauera)
Genes are placed on KEGG's reference pathway by orthology. The organism may not use every step.

[Reactions]
- Penicillin => 6-Aminopenicillanate. Penicillin + H2O <=> Carboxylate + 6-Aminopenicillanate (R02170, EC 3.5.1.11). Catalysed by penicillin G amidase: CCZ27_06775.
- Penicillin => Penicilloic acid. Penicillin + H2O <=> Penicilloic acid (R06363, EC 3.5.2.6). Catalysed by beta-lactamase class A: CCZ27_20540.

The pathway described above: Penicillin and cephalosporin biosynthesis - Thauera sinica
KEGG pathway thk00311
Class: Metabolism > Biosynthesis of other secondary metabolites
